# Hormone signaling - Bubalus bubalis (water buffalo)
KEGG pathway bbub04081
Organism: Bubalus bubalis (water buffalo) (Eukaryotes > Animals > Mammals > Artiodactyla)
Derived from the reference map by orthology, which does not show that the pathway is active here.
Class: Environmental Information Processing > Signaling molecules and interaction

Interactions and regulation (reference wiring, genes placed by orthology)
Key: -> activation, -| inhibition, => induced expression, =| repressed expression, --- binding, -+- dissociation, ..> indirect effect, -/- lost interaction, ... state change.
TRH -> TRHR/102389021 [TRHR]/123329062 [TRHR]
TRHR/102389021 [TRHR]/123329062 [TRHR] -> GNA11 group (GNA11, GNA14, GNA15, GNB1, GNB2, GNB3, GNB4, GNB5, GNG2, GNG3, GNG4, GNG5, GNG7, GNG8, GNG10, GNG11, GNG14, GNG12, GNG13, GNGT1, GNGT2, 102409250 [GNAQ], 102402000 [GNG5], 102406523 [GNG5])
GNA11 group -> PLCB2 group (PLCB2, PLCB1, PLCB4, PLCB3)
NPPA -> NPR1; NPR3
NPR1 -> 3',5'-Cyclic GMP
3',5'-Cyclic GMP -> PRKG1/PRKG2
NPR3 -> GNAI1 group (GNAI1, GNAI3, GNAI2, GNAO1, GNB1, GNB2, GNB3, GNB4, GNB5, GNG2, GNG3, GNG4, GNG5, GNG7, GNG8, GNG10, GNG11, GNG14, GNG12, GNG13, GNGT1, GNGT2, 102402000 [GNG5], 102406523 [GNG5])
GNAI1 group -| ADCY1 group (ADCY1, ADCY2, ADCY3, ADCY4, ADCY5, ADCY6, ADCY7, ADCY8, ADCY9)
ADCY1 group -> 3',5'-Cyclic AMP
3',5'-Cyclic AMP -> PRKACA/PRKACB
Urodilatin -> NPR3; NPR1
GHRH -> GHRHR
GHRHR -> GNAS group (GNAS, GNB1, GNB2, GNB3, GNB4, GNB5, GNG2, GNG3, GNG4, GNG5, GNG7, GNG8, GNG10, GNG11, GNG14, GNG12, GNG13, GNGT1, GNGT2, 112577614 [GNAS], 102402000 [GNG5], 102406523 [GNG5])
GNAS group -> ADCY1 group
SST -> SSTR1 group (SSTR1, SSTR2, SSTR3, SSTR5)
SSTR1 group -> GNAI1 group
GNRH1/GNRH2 -> GNRHR
GNRHR -> GNA11 group; GNAS group
CRH group (CRH, UCN, UCN3, UCN2) -> CRHR1/CRHR2
CRHR1/CRHR2 -> GNA11 group; GNAI1 group; GNAS group
NPPB -> NPR1; NPR3
NPPC -> NPR2; NPR3
NPR2 -> 3',5'-Cyclic GMP
L-Noradrenaline/L-Adrenaline -> ADRA1A/ADRA1B/ADRA1D; ADRA2A/ADRA2B/ADRA2C; ADRB1/ADRB2/ADRB3
ADRB1/ADRB2/ADRB3 -> GNAS group; GNAI1 group
ADRA2A/ADRA2B/ADRA2C -> GNAI1 group
ADRA1A/ADRA1B/ADRA1D -> GNA11 group
HCRT -> HCRTR1/HCRTR2
HCRTR1/HCRTR2 -> GNA11 group; GNAS group
PRLH -> PRLHR
PRLHR -> GNA11 group; GNAI1 group
AGT -> AGTR1; AGTR2
AGTR2 -> GNAI1 group
GNAI1 group -> NOS1
AGTR1 -> GNA11 group
HAMP -| SLC40A1
Dopamine -> DRD1/DRD5; DRD2/DRD3; the complex of DRD1 + DRD2
DRD2/DRD3 -> GNAI1 group
DRD1/DRD5 -> GNAS group
DRD1 -> GNA11 group
DRD1 --- DRD2
PMCH -> MCHR1/MCHR2
MCHR1/MCHR2 -> GNA11 group; GNAI1 group
OXT -> OXTR
OXTR -> GNA11 group
AVP -> AVPR1A/AVPR1B; AVPR2
AVPR2 -> GNA11 group
AVPR1A/AVPR1B -> GNAS group
IGF1/IGF2 -> IGF1R
IGF1R -> IRS1 group (IRS1, IRS2, IRS4, 102404040 [IRS3])
IRS1 group -> PIK3CA group (PIK3CA, PIK3CB, PIK3CD, PIK3R2, PIK3R1, 102395384 [PIK3R1_2_3])
INS -> INSR
INSR -> IRS1 group
GCG -> GCGR
GCGR -> GNAS group; GNA11 group
PENK/PDYN/PNOC -> OPRD1 group (OPRD1, OPRK1, OPRM1, OPRL1)
OPRD1 group -> GNA11 group; GNAI1 group
TSHB/CGA -> TSHR
TSHR -> GNAS group; GNA11 group
GH -> GHR
GHR -> JAK2
JAK2 -> 102415442 [STAT5A]/102400858 [STAT5B]
beta-Endorphin -> OPRD1 group
IAPP -> CALCR/RAMP2/RAMP3
CALCR/RAMP2/RAMP3 -> GNAS group
EPO -> EPOR
EPOR -> JAK2
GHRL -> GHSR
GHSR -> GNAS group; GNA11 group
FSHB/CGA/102406377 [FSHB] -> FSHR
FSHR -> GNAS group
3',5'-Cyclic AMP -> RAPGEF3/RAPGEF4
LHB/CGA -> LHCGR
LHCGR -> GNAS group; GNA11 group
alpha-Melanotropin/beta-Melanotropin/gamma-Melanotropin -> MC2R group (MC2R, MC3R, MC4R, MC5R)
MC2R group -> GNAS group; GNAI1 group; GNA11 group
Corticotropin -> MC2R group
GAST -> CCKBR
CCKBR -> GNA11 group; GNA12 group (GNA12, GNA13, GNB1, GNB2, GNB3, GNB4, GNB5, GNG2, GNG3, GNG4, GNG5, GNG7, GNG8, GNG10, GNG11, GNG14, GNG12, GNG13, GNGT1, GNGT2, 102402000 [GNG5], 102406523 [GNG5])
GNA12 group -> RHOA
GUCA2B/GUCA2A -> GUCY2C
GUCY2C -> 3',5'-Cyclic GMP
CCK -> CCKAR/CCKBR
CCKAR/CCKBR -> GNA11 group; GNA12 group
GIP -> GIPR
GIPR -> GNAS group
102389179 [PRL] group (102389179 [PRL], 102406514 [PRL], 102407630 [PRL], 102411580 [PRL], 102411913 [PRL], 102412228 [PRL], 102412560 [PRL], 102412882 [PRL], 102415969 [PRL], 102416621 [PRL], 112577752 [PRL], 112579588 [PRL]) -> PRLR
PRLR -> JAK2
JAK2 -> STAT3/102415442 [STAT5A]/102400858 [STAT5B]
Triiodothyronine -> THRA/THRB
VIP -> VIPR1/VIPR2
VIPR1/VIPR2 -> GNAS group; GNAI1 group; GNA11 group
Glucagon-like peptide 1 -> GLP1R
GLP1R -> GNAS group; GNA11 group
102394123 [CALC] group (102394123 [CALC], 102406721 [CALC], 102407248 [CALC], 102407891 [CALC]) -> CALCR
CALCR -> GNAS group; GNAI1 group; GNA11 group
Triiodothyronine -> ITGAV/ITGB3
ITGAV/ITGB3 -> PLCB2 group; SRC
Thyroxine -> ITGAV/ITGB3
Calcitonin gene-related peptide 1/Calcitonin gene-related peptide 2 -> CALCR
MLN -> MLNR
AMH -> AMHR2
AMHR2 -> SMAD1/SMAD5/SMAD9
AMHR2 --- ACVR1/BMPR1A/BMPR1B
SMAD1/SMAD5/SMAD9 -> SMAD4
Estradiol-17beta -> ESR1/ESR2
ESR1/ESR2 -> SRC
SRC -> PIK3CA group
PTH -> PTH1R
PTH1R -> GNA11 group; GNAS group
PTHLH -> PTH1R
ADIPOQ -> ADIPOR1/ADIPOR2/102408354 [ADIPOR]
ADIPOR1/ADIPOR2/102408354 [ADIPOR] -> APPL1
APPL1 -> STK11
LEP -> LEPR
LEPR -> JAK2
THPO -> MPL
MPL -> JAK2

Genes
PIK3CA (102400519): phosphatidylinositol 4,5-bisphosphate 3-kinase catalytic subunit alpha isoform [K00922; EC 2.7.1.153]
PIK3CB (102404165): phosphatidylinositol 4,5-bisphosphate 3-kinase catalytic subunit beta isoform isoform X1 [K00922; EC 2.7.1.153]
PIK3CD (102404610): phosphatidylinositol 4,5-bisphosphate 3-kinase catalytic subunit delta isoform isoform X1 [K00922; EC 2.7.1.153]
DIO1 (102398529): type I thyroxine 5'-deiodinase [K01562; EC 1.21.99.4]
102395384: phosphoinositide-3-kinase regulatory subunit alpha/beta/delta [K02649]
PIK3R2 (102404517): phosphatidylinositol 3-kinase regulatory subunit beta isoform X1 [K02649]
PIK3R1 (102415109): phosphatidylinositol 3-kinase regulatory subunit alpha isoform X1 [K02649]
ADRA1A (102415123): alpha-1A adrenergic receptor isoform X1 [K04135]
ADRA1B (102390500): alpha-1B adrenergic receptor [K04136]
ADRA1D (102413218): alpha-1D adrenergic receptor [K04137]
ADRA2A (102415282): alpha-2A adrenergic receptor [K04138]
ADRA2B (102399133): alpha-2B adrenergic receptor [K04139]
ADRA2C (102391525): alpha-2C adrenergic receptor [K04140]
ADRB1 (102399704): beta-1 adrenergic receptor [K04141]
ADRB2 (102394435): beta-2 adrenergic receptor [K04142]
ADRB3 (102411016): beta-3 adrenergic receptor isoform X2 [K04143]
DRD1 (102399173): D(1A) dopamine receptor [K04144]
DRD2 (102395376): D(2) dopamine receptor [K04145]
DRD3 (102413222): D(3) dopamine receptor [K04146]
AGTR1 (102406935): type-1 angiotensin II receptor [K04166]
AGTR2 (102402520): type-2 angiotensin II receptor [K04167]
CCKAR (102390276): cholecystokinin receptor type A isoform X2 [K04194]
CCKBR (102397966): gastrin/cholecystokinin type B receptor [K04195]
MC2R (102415635): adrenocorticotropic hormone receptor [K04200]
MC3R (102394951): melanocortin receptor 3 [K04201]
MC4R (102415955): melanocortin receptor 4 isoform X1 [K04202]
MC5R (112581433): melanocortin receptor 5 [K04203]
OPRD1 (102404573): delta-type opioid receptor [K04213]
OPRK1 (102410189): kappa-type opioid receptor [K04214]
OPRM1 (102390735): mu-type opioid receptor [K04215]
OPRL1 (102401128): nociceptin receptor isoform X4 [K04216]
SSTR1 (102415898): somatostatin receptor type 1 isoform X1 [K04217]
SSTR2 (102398857): somatostatin receptor type 2 [K04218]
SSTR3 (102393063): somatostatin receptor type 3 [K04219]
SSTR5 (102396084): somatostatin receptor type 5 [K04221]
AVPR1A (102408058): vasopressin V1a receptor [K04226]
AVPR1B (102389802): vasopressin V1b receptor [K04227]
AVPR2 (102409873): vasopressin V2 receptor isoform X2 [K04228]
OXTR (102402645): oxytocin receptor [K04229]
HCRTR1 (102396048): orexin receptor type 1 isoform X1 [K04238]
HCRTR2 (102412216): orexin receptor type 2 [K04239]
FSHR (102405842): follicle-stimulating hormone receptor isoform X3 [K04247]
LHCGR (102412472): lutropin-choriogonadotropic hormone receptor isoform X2 [K04248]
TSHR (102403395): thyrotropin receptor [K04249]
GNRHR (102392862): gonadotropin-releasing hormone receptor [K04280]
TRHR (102388970): thyrotropin-releasing hormone receptor [K04282]
102389021: thyrotropin-releasing hormone receptor-like [K04282]
123329062: thyrotropin-releasing hormone receptor-like [K04282]
GHSR (123465899): growth hormone secretagogue receptor type 1 [K04284]
PRLHR (102396701): prolactin-releasing peptide receptor isoform X1 [K04314]
MCHR1 (102389291): melanin-concentrating hormone receptor 1 [K04320]
PRKACA (102392366): cAMP-dependent protein kinase catalytic subunit alpha isoform X1 [K04345; EC 2.7.11.11]
PRKACB (102413383): cAMP-dependent protein kinase catalytic subunit beta isoform X4 [K04345; EC 2.7.11.11]
GNA12 (102409709): guanine nucleotide-binding protein subunit alpha-12 isoform X2 [K04346]
GNG14 (102396193): LOW QUALITY PROTEIN: putative guanine nucleotide-binding protein G(I)/G(S)/G(O) subunit gamma-14 [K04347]
GNG12 (102402691): guanine nucleotide-binding protein G(I)/G(S)/G(O) subunit gamma-12 isoform X1 [K04347]
RAPGEF4 (102396497): Rap guanine nucleotide exchange factor 4 [K04351]
JAK2 (102412645): tyrosine-protein kinase JAK2 isoform X1 [K04447; EC 2.7.10.2]
SMAD4 (102390834): mothers against decapentaplegic homolog 4 isoform X1 [K04501]
RHOA (102402025): transforming protein RhoA [K04513]
INS (102396436): insulin [K04526]
INSR (102391024): insulin receptor isoform X1 [K04527; EC 2.7.10.1]
GNAO1 (102394976): guanine nucleotide-binding protein G(o) subunit alpha isoform X2 [K04534]
GNB1 (102406849): guanine nucleotide-binding protein G(I)/G(S)/G(T) subunit beta-1 [K04536]
GNB2 (102399170): guanine nucleotide-binding protein G(I)/G(S)/G(T) subunit beta-2 [K04537]
GNB4 (102399967): guanine nucleotide-binding protein subunit beta-4 [K04538]
GNB5 (102400794): guanine nucleotide-binding protein subunit beta-5 [K04539]
GNG3 (102393962): guanine nucleotide-binding protein G(I)/G(S)/G(O) subunit gamma-3 [K04540]
GNG4 (102405602): guanine nucleotide-binding protein G(I)/G(S)/G(O) subunit gamma-4 isoform X2 [K04541]
102402000: guanine nucleotide-binding protein G(I)/G(S)/G(O) subunit gamma-5-like [K04542]
102406523: guanine nucleotide-binding protein G(I)/G(S)/G(O) subunit gamma-5-like [K04542]
GNG5 (102411670): guanine nucleotide-binding protein G(I)/G(S)/G(O) subunit gamma-5 [K04542]
GNG7 (102410454): guanine nucleotide-binding protein G(I)/G(S)/G(O) subunit gamma-7 [K04543]
GNG8 (112580329): guanine nucleotide-binding protein G(I)/G(S)/G(O) subunit gamma-8 [K04544]
GNG10 (102403796): guanine nucleotide-binding protein G(I)/G(S)/G(O) subunit gamma-10 [K04545]
GNG11 (102401812): guanine nucleotide-binding protein G(I)/G(S)/G(O) subunit gamma-11 [K04546]
GNG13 (102408374): guanine nucleotide-binding protein G(I)/G(S)/G(O) subunit gamma-13 isoform X1 [K04547]
GNGT1 (102402143): guanine nucleotide-binding protein G(T) subunit gamma-T1 isoform X1 [K04548]
GNGT2 (102409522): guanine nucleotide-binding protein G(I)/G(S)/G(O) subunit gamma-T2 [K04549]
CALCR (102402788): calcitonin receptor isoform X1 [K04576]
CRHR1 (102414459): corticotropin-releasing factor receptor 1 isoform X2 [K04578]
CRHR2 (102396867): corticotropin-releasing factor receptor 2 isoform X1 [K04579]
GIPR (102416372): gastric inhibitory polypeptide receptor isoform X1 [K04580]
GLP1R (102402994): glucagon-like peptide 1 receptor [K04581]
GCGR (102398081): glucagon receptor isoform X1 [K04583]
GHRHR (102393843): growth hormone-releasing hormone receptor isoform X3 [K04584]
PTH1R (102395137): parathyroid hormone/parathyroid hormone-related peptide receptor isoform X1 [K04585]
VIPR1 (102413758): vasoactive intestinal polypeptide receptor 1 isoform X1 [K04589]
VIPR2 (102399219): vasoactive intestinal polypeptide receptor 2 [K04590]
GNAI1 (102401306): guanine nucleotide-binding protein G(I) subunit alpha-1 [K04630]
GNAI3 (102409247): guanine nucleotide-binding protein G(I) subunit alpha-3 [K04630]
GNAI2 (102413668): guanine nucleotide-binding protein G(I) subunit alpha-2 [K04630]
GNAS (102408597): guanine nucleotide-binding protein G(s) subunit alpha isoforms XLas isoform X1 [K04632]
112577614: neuroendocrine secretory protein 55 [K04632]
102409250: guanine nucleotide-binding protein G(q) subunit alpha [K04634]
GNA11 (102391819): guanine nucleotide-binding protein subunit alpha-11 [K04635]
GNA14 (102408727): guanine nucleotide-binding protein subunit alpha-14 [K04636]
GNA15 (102392145): guanine nucleotide-binding protein subunit alpha-15 [K04637]
GNA13 (102390212): LOW QUALITY PROTEIN: guanine nucleotide-binding protein subunit alpha-13 [K04639]
AMH (102405218): muellerian-inhibiting factor [K04665]
AMHR2 (102393220): anti-Muellerian hormone type-2 receptor [K04672; EC 2.7.11.30]
BMPR1A (102391247): bone morphogenetic protein receptor type-1A [K04673; EC 2.7.11.30]
ACVR1 (102393535): activin receptor type-1 [K04675; EC 2.7.11.30]
SMAD1 (102414251): mothers against decapentaplegic homolog 1 [K04676]
STAT3 (102414888): signal transducer and activator of transcription 3 isoform X1 [K04692]
MCHR2 (102410767): LOW QUALITY PROTEIN: melanin-concentrating hormone receptor 2 [K05054]
LEPR (102402159): leptin receptor isoform X2 [K05062]
EPOR (102412286): erythropoietin receptor [K05079]
GHR (102410211): growth hormone receptor isoform X2 [K05080]
PRLR (102415743): prolactin receptor isoform X1 [K05081]
MPL (102411318): thrombopoietin receptor [K05082]
IGF1R (102403092): insulin-like growth factor 1 receptor isoform X2 [K05087; EC 2.7.10.1]
CCK (102415979): cholecystokinin [K05226]
POMC (102410708): pro-opiomelanocortin [K05228]
PMCH (102391328): pro-MCH [K05229]
SST (102394725): somatostatin [K05237]
AVP (102411187): vasopressin-neurophysin 2-copeptin [K05242]
OXT (102410856): oxytocin-neurophysin 1 [K05243]
HCRT (102416100): orexin [K05246]
FSHB (102406062): follitropin subunit beta isoform X1 [K05250]
102406377: follitropin subunit beta [K05250]
TSHB (102400331): thyrotropin subunit beta isoform X1 [K05251]
GNRH1 (102393270): progonadoliberin-1 isoform X1 [K05252]
GNRH2 (102408995): progonadoliberin-2 [K05252]
TRH (102404754): LOW QUALITY PROTEIN: thyrotropin releasing hormone [K05253]
GHRL (102409167): appetite-regulating hormone [K05254]
CRH (102403604): corticoliberin [K05256]
UCN3 (102405315): urocortin-3 [K05257]
UCN2 (102406394): urocortin-2 [K05257]
GIP (102403727): gastric inhibitory polypeptide [K05258]
GCG (102411471): pro-glucagon isoform X1 [K05259]
GHRH (102393463): somatoliberin [K05260]
PTH (102397389): parathyroid hormone isoform X3 [K05261]
VIP (102407426): VIP peptides [K05264]
MLN (102408051): promotilin [K05265]
MLNR (102401426): motilin receptor [K05266]
PRLH (112585744): prolactin-releasing peptide [K05269]
LEP (102401642): leptin isoform X1 [K05424]
EPO (102397778): erythropoietin [K05437]
GH (102406287): somatotropin isoform X1 [K05438]
102389179: prolactin [K05439]
102406514: prolactin [K05439]
102407630: prolactin [K05439]
102411580: prolactin [K05439]
102411913: prolactin [K05439]
102412228: prolactin [K05439]
102412560: prolactin [K05439]
102412882: prolactin [K05439]
102415969: prolactin [K05439]
102416621: prolactin [K05439]
112577752: prolactin [K05439]
112579588: prolactin [K05439]
IGF1 (102392528): insulin-like growth factor I isoform X6 [K05459]
THRA (102407600): thyroid hormone receptor alpha [K05547]
SRC (102410133): proto-oncogene tyrosine-protein kinase Src isoform X2 [K05704; EC 2.7.10.2]
DRD5 (102404024): D(1B) dopamine receptor [K05840]
PLCB2 (102389945): 1-phosphatidylinositol 4,5-bisphosphate phosphodiesterase beta-2 isoform X1 [K05858; EC 3.1.4.11]
PLCB1 (102405830): 1-phosphatidylinositol 4,5-bisphosphate phosphodiesterase beta-1 isoform X2 [K05858; EC 3.1.4.11]
PLCB4 (102412320): 1-phosphatidylinositol 4,5-bisphosphate phosphodiesterase beta-4 isoform X3 [K05858; EC 3.1.4.11]
PLCB3 (102413748): 1-phosphatidylinositol 4,5-bisphosphate phosphodiesterase beta-3 isoform X1 [K05858; EC 3.1.4.11]
ITGAV (102406315): integrin alpha-V isoform X2 [K06487]
ITGB3 (102391335): integrin beta-3 isoform X1 [K06493]
THPO (102409271): thrombopoietin isoform X1 [K06854]
IRS2 (102405314): insulin receptor substrate 2 isoform X3 [K07187]
ADIPOQ (102406050): adiponectin [K07296]
ADIPOR1 (102400105): adiponectin receptor protein 1 [K07297]
102408354: LOW QUALITY PROTEIN: adiponectin receptor protein 2-like [K07297]
ADIPOR2 (102414398): adiponectin receptor protein 2 [K07297]
STK11 (102405692): serine/threonine-protein kinase STK11 isoform X1 [K07298; EC 2.7.11.1]
PRKG1 (102407722): cGMP-dependent protein kinase 1 isoform X2 [K07376; EC 2.7.11.12]
GNB3 (102414827): guanine nucleotide-binding protein G(I)/G(S)/G(T) subunit beta-3 [K07825]
GNG2 (102412203): guanine nucleotide-binding protein G(I)/G(S)/G(O) subunit gamma-2 isoform X2 [K07826]
RAPGEF3 (102407658): Rap guanine nucleotide exchange factor 3 [K08014]
IAPP (102405786): islet amyloid polypeptide [K08039]
ADCY1 (102415323): adenylate cyclase type 1 [K08041; EC 4.6.1.1]
ADCY2 (102412622): adenylate cyclase type 2 [K08042; EC 4.6.1.1]
ADCY3 (102407976): adenylate cyclase type 3 isoform X1 [K08043; EC 4.6.1.1]
ADCY4 (102408103): adenylate cyclase type 4 isoform X2 [K08044; EC 4.6.1.1]
ADCY5 (102405387): adenylate cyclase type 5 [K08045; EC 4.6.1.1]
ADCY6 (102407637): adenylate cyclase type 6 isoform X1 [K08046; EC 4.6.1.1]
ADCY7 (102410456): adenylate cyclase type 7 isoform X1 [K08047; EC 4.6.1.1]
ADCY8 (102395302): adenylate cyclase type 8 isoform X3 [K08048; EC 4.6.1.1]
ADCY9 (102404282): adenylate cyclase type 9 [K08049; EC 4.6.1.1]
SLC16A10 (102405318): monocarboxylate transporter 10 [K08187]
SLC16A2 (102396815): monocarboxylate transporter 8 [K08231]
THRB (102392065): thyroid hormone receptor beta isoform X3 [K08362]
RAMP2 (102406791): receptor activity modifying protein 2 [K08448]
RAMP3 (102415865): receptor activity modifying protein 3 [K08449]
LHB (102391241): luteinizing hormone beta polypeptide isoform X1 [K08521]
CGA (123464610): glycoprotein hormones alpha chain [K08522]
ESR1 (102408657): estrogen receptor [K08550]
ESR2 (102390058): estrogen receptor beta isoform X1 [K08551]
APPL1 (102414857): DCC-interacting protein 13 alpha [K08733]
SLCO1C1 (102403183): solute carrier organic anion transporter family member 1C1 isoform X1 [K08747]
AGT (102415383): angiotensinogen [K09821]
102415442: signal transducer and activator of transcription 5A [K11223]
102400858: signal transducer and activator of transcription 5B isoform X1 [K11224]
GUCY2C (102402674): heat-stable enterotoxin receptor isoform X2 [K12320; EC 4.6.1.2]
NPR1 (102407343): atrial natriuretic peptide receptor 1 [K12323; EC 4.6.1.2]
NPR2 (102398513): atrial natriuretic peptide receptor 2 isoform X1 [K12324; EC 4.6.1.2]
NPR3 (102404745): atrial natriuretic peptide clearance receptor [K12325]
102394123: calcitonin receptor-stimulating peptide 2 isoform X2 [K12332]
102406721: calcitonin gene-related peptide 2 isoform X2 [K12332]
102407248: calcitonin receptor-stimulating peptide 2 [K12332]
102407891: calcitonin receptor-stimulating peptide 1 isoform X1 [K12332]
NPPA (123465754): natriuretic peptides A [K12334]
NPPB (102397831): natriuretic peptide B [K12335]
NPPC (102399323): natriuretic peptide C [K12336]
NOS1 (102400136): nitric oxide synthase, brain [K13240; EC 1.14.13.39]
BMPR1B (102399524): bone morphogenetic protein receptor type-1B isoform X2 [K13578; EC 2.7.11.30]
GAST (102396762): gastrin [K13768]
IGF2 (102395378): insulin-like growth factor 2 [K13769]
SLC40A1 (102403006): solute carrier family 40 member 1 [K14685]
HEPH (102408027): hephaestin [K14735; EC 1.16.3.1]
HEPHL1 (102412620): hephaestin [K14735; EC 1.16.3.1]
PDYN (102407674): proenkephalin-B [K15840]
IRS1 (102416637): insulin receptor substrate 1 [K16172]
SMAD5 (102391419): mothers against decapentaplegic homolog 5 [K16790]
SMAD9 (102410280): mothers against decapentaplegic homolog 9 [K16791]
102404040: insulin receptor substrate 3 [K17445]
IRS4 (102400715): insulin receptor substrate 4 [K17446]
DIO2 (102407472): type II thyroxine 5'-deiodinase [K17904; EC 1.21.99.4]
PENK (102413430): proenkephalin A [K18832]
PENK (123464946): proenkephalin-A [K18832]
PRKG2 (102405676): cGMP-dependent protein kinase 2 isoform X1 [K19477; EC 2.7.11.12]
PTHLH (102394040): parathyroid hormone-related hormone [K22608]
HAMP (102390433): hepcidin [K23106]
UCN (102411547): urocortin [K23142]
GUCA2B (102405236): guanylate cyclase activator 2 [K25556]
GUCA2A (102405579): guanylate cyclase activator 2 [K25556]
PNOC (102398699): prepronociceptin isoform X2 [K25696]
